Organism: Brenneria alni. Proteins placed by automatic annotation (unreviewed entries).

Sub-pathway: L-threonine from L-aspartate
Step 1 of 5: aspartate kinase (EC 2.7.2.4). Genes: BIY29_15665 (A0A421DKP2)
  L-aspartate + ATP = 4-phospho-L-aspartate + ADP [RHEA:23776]
Step 1 of 5: aspartate kinase (EC 2.7.2.4); homoserine dehydrogenase (EC 1.1.1.3). Genes: BIY29_04825 (A0A421DRI5), BIY29_00650 (A0A421DTY1)
  L-aspartate + ATP = 4-phospho-L-aspartate + ADP [RHEA:23776]
  L-homoserine + NAD(+) = L-aspartate 4-semialdehyde + NADH + H(+) [RHEA:15757]
  L-homoserine + NADP(+) = L-aspartate 4-semialdehyde + NADPH + H(+) [RHEA:15761]
Step 2 of 5: aspartate-semialdehyde dehydrogenase (EC 1.2.1.11). Genes: asd (BIY29_14800, A0A421DL87)
  L-aspartate 4-semialdehyde + phosphate + NADP(+) = 4-phospho-L-aspartate + NADPH + H(+) [RHEA:24284]
Step 4 of 5: homoserine kinase (EC 2.7.1.39). Genes: thrB (BIY29_00645, A0A421DU61)
  L-homoserine + ATP = O-phospho-L-homoserine + ADP + H(+) [RHEA:13985]
Step 5 of 5: threonine synthase (EC 4.2.3.1). Genes: BIY29_00640 (A0A421DTX0)
  O-phospho-L-homoserine + H2O = L-threonine + phosphate [RHEA:10840]

Pathway: L-threonine biosynthesis (amino-acid biosynthesis) in Brenneria alni.
